Protein export - Propioniciclava coleopterorum
KEGG pathway prv03060
Organism: Propioniciclava coleopterorum (Prokaryotes > Bacteria > Actinomycetota > Propioniciclava)
Projected from a reference pathway through KEGG orthologs, so not all of it need apply to this organism.
Only part of this genome's gene assignments is listed here.
Class: Genetic Information Processing > Folding, sorting and degradation

Genes
  ffs (G7070_05665): signal recognition particle 4.5S RNA [K01983]
  secA (G7070_14595): preprotein translocase subunit SecA [K03070; EC 7.4.2.8]
  secE (G7070_03120): preprotein translocase subunit SecE [K03073]
  secF (G7070_16605): preprotein translocase subunit SecF [K03074]
  secG (G7070_12895): preprotein translocase subunit SecG [K03075]
  secY (G7070_02860): preprotein translocase subunit SecY [K03076]
  lepB (G7070_10765): signal peptidase I [K03100; EC 3.4.21.89]
  lepB (G7070_12560): signal peptidase I [K03100; EC 3.4.21.89]
  lepB (G7070_13880): signal peptidase I [K03100; EC 3.4.21.89]
  ffh (G7070_13825): signal recognition particle subunit SRP54 [K03106; EC 3.6.5.4]
  ftsY (G7070_13815): fused signal recognition particle receptor [K03110]
  tatC (G7070_15080): sec-independent protein translocase protein TatC [K03118]
  yidC (G7070_07515): YidC/Oxa1 family membrane protein insertase [K03217]
